Vitamins and Cofactor Biosynthesis in Kordiimonas lipolytica M41
Subsystem of EMBL GEMs Kordiimonas lipolytica M41, a genome-scale metabolic model of Kordiimonas lipolytica M41. It holds 7 reactions and 5 genes.
The model file names no subsystems; reactions are grouped by the subsystem or pathway that their identifiers have in BiGG, VMH, KEGG or MetaCyc, so a group may be only a fragment of its pathway.

1. Acyl Carrier Protein Synthase (ACPS), EC 3.6.1.-
   CoA + H2O -> 2 H+ + Pantetheine 4'-phosphate + Adenosine 3',5'-bisphosphate  (cytosol)
   Genes: WP_068152269.1

2. Oxygen Independent coproporphyrinogen-III oxidase (CPPPGOAN2)
   2 S-Adenosyl-L-methionine + Coproporphyrinogen III + 2 NADPH + 2 Ferredoxin (oxidized form 4:2) -> 2 CO2 + 2 5'-Deoxyadenosine + 2 H+ + 2 L-Methionine + 2 NADP+ + Protoporphyrinogen IX + 2 Ferredoxin (reduced form 4:2)  (cytosol)
   Genes: WP_082719895.1

3. Hydroxymethylpyrimidine kinase (CTP) (HMPK2)
   4-Amino-5-hydroxymethyl-2-methylpyrimidine + CTP -> 4-Amino-2-methyl-5-phosphomethylpyrimidine + CDP + H+  (cytosol)
   Genes: WP_068152565.1

4. Hydroxymethylpyrimidine kinase (UTP) (HMPK3)
   4-Amino-5-hydroxymethyl-2-methylpyrimidine + UTP -> 4-Amino-2-methyl-5-phosphomethylpyrimidine + H+ + UDP  (cytosol)
   Genes: WP_068152565.1

5. Hydroxymethylpyrimidine kinase (GTP) (HMPK4)
   4-Amino-5-hydroxymethyl-2-methylpyrimidine + GTP -> 4-Amino-2-methyl-5-phosphomethylpyrimidine + GDP + H+  (cytosol)
   Genes: WP_068152565.1

6. 5,10-methylenetetrahydrofolate reductase (FADH2) (MTHFR), EC 1.7.99.5
   FADH2 + H+ + 5,10-Methylenetetrahydrofolate -> 5-Methyltetrahydrofolate + FAD  (cytosol)
   Genes: WP_068143952.1

7. Phosphopantothenate-cysteine ligase (PPNCL), EC 6.3.2.5
   D-4'-Phosphopantothenate + CTP + L-Cysteine -> N-((R)-4-Phosphopantothenoyl)-L-cysteine + CDP + H+ + Phosphate  (cytosol)
   Genes: WP_068148883.1